Target: Mef2a
Organism: Rattus norvegicus (translated from human by orthology)
Evidence: text mining, prediction, high-throughput screens or automatic expansion of pathway diagrams; not curated as such by hand
Identifier: Q2MJT0
Protein name: Myocyte-specific enhancer factor 2A

Text-mined or predicted regulation:
Phosphorylation at Thr108 by Cdk5 [PhosphoNetworks]; Mapk7 [PhosphoNetworks]; D4A5V8 [PhosphoNetworks]
Phosphorylation at Ser235 by A6JJR8 [PhosphoNetworks]; Cdk5 [PhosphoNetworks]; Mapk7 [PhosphoNetworks]; D4A5V8 [PhosphoNetworks]
Phosphorylation at Ser255 by Cdk5 [PhosphoNetworks]; Mapk7 [PhosphoNetworks]; D4A5V8 [PhosphoNetworks]